Pathway: Tyrosine metabolism - Corynebacterium freiburgense
KEGG pathway cfg00350
Organism: Corynebacterium freiburgense (Prokaryotes > Bacteria > Actinomycetota > Corynebacterium)
The steps and any description are KEGG's general ones. This genome's genes are matched to them by orthology.
Class: Metabolism > Amino acid metabolism

[Reactions]
* L-Tyrosine <=> 3-(4-Hydroxyphenyl)pyruvate. L-Tyrosine + 2-Oxoglutarate <=> 3-(4-Hydroxyphenyl)pyruvate + L-Glutamate (R00734, EC 2.6.1.9). Catalysed by histidinol-phosphate aminotransferase: pat (CFREI_00460), hisC (CFREI_09095), cobD (CFREI_09800).
* Succinate semialdehyde => Succinate. Succinate semialdehyde + NAD+ + H2O <=> Succinate + NADH + H+ (R00713, EC 1.2.1.16). Catalysed by succinate-semialdehyde dehydrogenase / glutarate-semialdehyde dehydrogenase: gabD1 (CFREI_00165), gabD2 (CFREI_03815), gabD3 (CFREI_10645).
* Succinate semialdehyde => Succinate. Succinate semialdehyde + NADP+ + H2O <=> Succinate + NADPH + H+ (R00714, EC 1.2.1.16, 1.2.1.79). Catalysed by succinate-semialdehyde dehydrogenase / glutarate-semialdehyde dehydrogenase: gabD1, gabD2, gabD3.
* 3,4-Dihydroxyphenylethyleneglycol <=> 3,4-Dihydroxymandelaldehyde. 3,4-Dihydroxyphenylethyleneglycol + NAD+ <=> 3,4-Dihydroxymandelaldehyde + NADH + H+ (R04880, EC 1.1.1.1). Catalysed by alcohol dehydrogenase, propanol-preferring: adh (CFREI_12585).
